Pyrimidine metabolism - Setaria viridis (green foxtail)
KEGG pathway svs00240
Organism: Setaria viridis (green foxtail) (Eukaryotes > Plants > Monocots > Grass family)
Genes are placed on KEGG's reference pathway by orthology. The organism may not use every step.
Class: Metabolism > Nucleotide metabolism

Pyrimidine degradation, uracil => beta-alanine, thymine => 3-aminoisobutanoate (module M00046, complete in this genome):
Step 1: Uracil <=> 5,6-Dihydrouracil. 5,6-Dihydrouracil + NADP+ <=> Uracil + NADPH + H+ (R00978, EC 1.3.1.2). Catalysed by dihydropyrimidine dehydrogenase (NADP+): 117837261.
Step 2: 5,6-Dihydrouracil <=> 3-Ureidopropionate. 5,6-Dihydrouracil + H2O <=> 3-Ureidopropionate (R02269, EC 3.5.2.2). Catalysed by dihydropyrimidinase: 117858977.
Step 3: 3-Ureidopropionate => beta-Alanine. 3-Ureidopropionate + H2O <=> beta-Alanine + CO2 + Ammonia (R00905, EC 3.5.1.6). Catalysed by beta-ureidopropionase: 117843708.
Step 4: New starting compound: Thymine <=> (R)-5,6-Dihydrothymine. (R)-5,6-Dihydrothymine + NADP+ <=> Thymine + NADPH + H+ (R01415, EC 1.3.1.2). Catalysed by dihydropyrimidine dehydrogenase (NADP+): 117837261.
Step 5: (R)-5,6-Dihydrothymine <=> (R)-3-Ureidoisobutyrate. (R)-5,6-Dihydrothymine + H2O <=> (R)-3-Ureidoisobutyrate (R03055, EC 3.5.2.2). Catalysed by dihydropyrimidinase: 117858977.
Step 6: (R)-3-Ureidoisobutyrate => (R)-3-Amino-2-methylpropanoate. (R)-3-Ureidoisobutyrate + H2O <=> (R)-3-Amino-2-methylpropanoate + CO2 + Ammonia (R04666, EC 3.5.1.6). Catalysed by beta-ureidopropionase: 117843708.

Pyrimidine deoxyribonucleotide biosynthesis, UDP => dTTP (module M00938, complete in this genome):
Step 1: UDP => dUDP. dUDP + Thioredoxin disulfide + H2O <=> Thioredoxin + UDP (R02018, EC 1.17.4.1). Catalysed by ribonucleoside-diphosphate reductase subunit M1: 117841447, 117853118, 117858470; ribonucleoside-diphosphate reductase subunit M2: 117864108, 117851309.
Step 2: dUDP <=> dUTP. ATP + dUDP <=> ADP + dUTP (R02331, EC 2.7.4.6). Catalysed by nucleoside-diphosphate kinase: 117846446, 117846912, 117840905, 117841400, 117850937.
Step 3: dUTP => dUMP. dUTP + H2O <=> dUMP + Diphosphate (R02100, EC 3.6.1.23). Catalysed by dUTP diphosphatase: 117836465.
Step 4: dUMP => dTMP. dUMP + 5,10-Methylenetetrahydrofolate <=> Dihydrofolate + dTMP (R02101, EC 2.1.1.45). Catalysed by dihydrofolate reductase / thymidylate synthase: 117833345, 117844780.
Step 5: dTMP => dTDP. ATP + dTMP <=> ADP + dTDP (R02094, EC 2.7.4.9). Catalysed by dTMP kinase: 117847837, 117844992.
Step 6: dTDP <=> dTTP. ATP + dTDP <=> ADP + dTTP (R02093, EC 2.7.4.6). Catalysed by nucleoside-diphosphate kinase: 117846446, 117846912, 117840905, 117841400, 117850937.

Pyrimidine ribonucleotide biosynthesis, UMP => UDP/UTP,CDP/CTP (module M00052, complete in this genome):
Step 1: UMP <=> UDP. ATP + UMP <=> ADP + UDP (R00158, EC 2.7.4.14, 2.7.4.22). Catalysed by uridylate kinase: 117852366, 117854503; UMP-CMP kinase: 117840205, 117859615, 117864994, 117851780.
Step 2: UDP <=> UTP. ATP + UDP <=> ADP + UTP (R00156, EC 2.7.4.6). Catalysed by nucleoside-diphosphate kinase: 117846446, 117846912, 117840905, 117841400, 117850937.
Step 3: UTP => CTP. ATP + UTP + Ammonia <=> ADP + Orthophosphate + CTP (R00571, EC 6.3.4.2). Catalysed by CTP synthase: 117847609, 117850484, 117857194, 117857947. Alternatively: ATP + UTP + L-Glutamine + H2O <=> ADP + Orthophosphate + CTP + L-Glutamate (R00573, EC 6.3.4.2). Catalysed by CTP synthase: 117847609, 117850484, 117857194, 117857947.
Step 4: CTP <=> CDP. ATP + CDP <=> ADP + CTP (R00570, EC 2.7.4.6). Catalysed by nucleoside-diphosphate kinase: 117846446, 117846912, 117840905, 117841400, 117850937.

Deoxyribonucleotide biosynthesis, ADP/GDP/CDP/UDP => dATP/dGTP/dCTP/dUTP (module M00053, complete in this genome):
Step 1: ADP => dADP. dADP + Thioredoxin disulfide + H2O <=> Thioredoxin + ADP (R02017, EC 1.17.4.1). Catalysed by ribonucleoside-diphosphate reductase subunit M1: 117841447, 117853118, 117858470; ribonucleoside-diphosphate reductase subunit M2: 117864108, 117851309.
Step 2: dADP => dATP. ATP + dADP <=> ADP + dATP (R01137, EC 2.7.4.6). Catalysed by nucleoside-diphosphate kinase: 117846446, 117846912, 117840905, 117841400, 117850937.
Step 3: New starting compound: GDP => dGDP. dGDP + Thioredoxin disulfide + H2O <=> GDP + Thioredoxin (R02019, EC 1.17.4.1). Catalysed by ribonucleoside-diphosphate reductase subunit M1: 117841447, 117853118, 117858470; ribonucleoside-diphosphate reductase subunit M2: 117864108, 117851309.
Step 4: dGDP => dGTP. ATP + dGDP <=> ADP + dGTP (R01857, EC 2.7.4.6). Catalysed by nucleoside-diphosphate kinase: 117846446, 117846912, 117840905, 117841400, 117850937.
Step 5: New starting compound: CDP => dCDP. dCDP + Thioredoxin disulfide + H2O <=> Thioredoxin + CDP (R02024, EC 1.17.4.1). Catalysed by ribonucleoside-diphosphate reductase subunit M1: 117841447, 117853118, 117858470; ribonucleoside-diphosphate reductase subunit M2: 117864108, 117851309.
Step 6: dCDP <=> dCTP. ATP + dCDP <=> ADP + dCTP (R02326, EC 2.7.4.6). Catalysed by nucleoside-diphosphate kinase: 117846446, 117846912, 117840905, 117841400, 117850937.
Step 7: New starting compound: UDP => dUDP. Reaction R02018 (117841447, 117853118, 117858470, 117864108, 117851309), as in step 1 of module M00938.
Step 8: dUDP <=> dUTP. Reaction R02331 (117846446, 117846912, 117840905, 117841400, 117850937), as in step 2 of module M00938.

Further reactions:
L-Glutamine => Carbamoyl phosphate. 2 ATP + L-Glutamine + HCO3- + H2O <=> 2 ADP + Orthophosphate + L-Glutamate + Carbamoyl phosphate (R00575, EC 6.3.5.5). Catalysed by carbamoyl-phosphate synthase large subunit: 117859016; carbamoyl-phosphate synthase small subunit: 117835130.
Carbamoyl phosphate => N-Carbamoyl-L-aspartate. Carbamoyl phosphate + L-Aspartate <=> Orthophosphate + N-Carbamoyl-L-aspartate (R01397, EC 2.1.3.2). Catalysed by aspartate carbamoyltransferase catalytic subunit: 117862218.
N-Carbamoyl-L-aspartate <=> (S)-Dihydroorotate. (S)-Dihydroorotate + H2O <=> N-Carbamoyl-L-aspartate (R01993, EC 3.5.2.3). Catalysed by dihydroorotase: 117860917, 117864229.
(S)-Dihydroorotate <=> Orotate. (S)-Dihydroorotate + Quinone <=> Orotate + Hydroquinone (R01868, EC 1.3.5.2). Catalysed by dihydroorotate dehydrogenase: 117846931.
Orotate + 5-Phospho-alpha-D-ribose 1-diphosphate <=> Orotidine 5'-phosphate. Orotidine 5'-phosphate + Diphosphate <=> Orotate + 5-Phospho-alpha-D-ribose 1-diphosphate (R01870, EC 2.4.2.10). Catalysed by uridine monophosphate synthetase: 117856936, 117856938.
Orotidine 5'-phosphate => UMP. Orotidine 5'-phosphate <=> UMP + CO2 (R00965, EC 4.1.1.23). Catalysed by uridine monophosphate synthetase: 117856936, 117856938.
Uracil => UMP. UMP + Diphosphate <=> Uracil + 5-Phospho-alpha-D-ribose 1-diphosphate (R00966, EC 2.4.2.9). Catalysed by uracil phosphoribosyltransferase: 117849421, 117863750, 117852794.
UMP => Uridine. UMP + H2O <=> Uridine + Orthophosphate (R00963, EC 3.1.3.5). Catalysed by 5'/3'-nucleotidase: 117846251, 117846278, 117854507.
Uridine => UMP. ATP + Uridine <=> ADP + UMP (R00964, EC 2.7.1.48). Catalysed by uridine kinase: 117835113, 117843627, 117860500, 117849648.
Uracil <=> Pseudouridine 5'-phosphate. Uracil + D-Ribose 5-phosphate <=> Pseudouridine 5'-phosphate + H2O (R01055, EC 4.2.1.70). Catalysed by pseudouridylate synthase: 117840224.
Uridine => UMP. UTP + Uridine <=> UDP + UMP (R00967). Catalysed by uridine kinase: 117835113, 117843627, 117860500, 117849648.
Uridine => UMP. GTP + Uridine <=> GDP + UMP (R00968, EC 2.7.1.48). Catalysed by uridine kinase: 117835113, 117843627, 117860500, 117849648.
Uridine => UMP. ITP + Uridine <=> IDP + UMP (R00970). Catalysed by uridine kinase: 117835113, 117843627, 117860500, 117849648.
Uridine => Uracil. Uridine + H2O <=> Uracil + D-Ribose (R01080, EC 3.2.2.3). Catalysed by uridine nucleosidase: 117846612, 117860548, 117856947.
Uridine => UMP. dGTP + Uridine <=> dGDP + UMP (R01880). Catalysed by uridine kinase: 117835113, 117843627, 117860500, 117849648.
Uridine => UMP. dTTP + Uridine <=> dTDP + UMP (R02097). Catalysed by uridine kinase: 117835113, 117843627, 117860500, 117849648.
Uridine => UMP. dCTP + Uridine <=> dCDP + UMP (R02327). Catalysed by uridine kinase: 117835113, 117843627, 117860500, 117849648.
Uridine => UMP. dUTP + Uridine <=> dUDP + UMP (R02332). Catalysed by uridine kinase: 117835113, 117843627, 117860500, 117849648.
UDP => UMP. UDP + H2O <=> UMP + Orthophosphate (R00155, EC 3.6.1.5). Catalysed by apyrase: 117840082, 117861250; apyrase: 117833785, 117833786, 117836692, 117845404, 117865831.
dUMP => dUDP. ATP + dUMP <=> ADP + dUDP (R02098, EC 2.7.4.9). Catalysed by dTMP kinase: 117847837, 117844992.
dUMP => Deoxyuridine. dUMP + H2O <=> Deoxyuridine + Orthophosphate (R02102, EC 3.1.3.5, 3.1.3.89). Catalysed by 5'/3'-nucleotidase: 117846251, 117846278, 117854507; 5'-deoxynucleotidase: 117841737, 117857733.
Deoxyuridine => dUMP. ATP + Deoxyuridine <=> ADP + dUMP (R02099, EC 2.7.1.21). Catalysed by thymidine kinase: 117839098.
dTMP => Thymidine. dTMP + H2O <=> Thymidine + Orthophosphate (R01569, EC 3.1.3.5, 3.1.3.89). Catalysed by 5'/3'-nucleotidase: 117846251, 117846278, 117854507; 5'-deoxynucleotidase: 117841737, 117857733.
Thymidine => dTMP. ATP + Thymidine <=> ADP + dTMP (R01567, EC 2.7.1.21). Catalysed by thymidine kinase: 117839098.
dTDP => dTMP. dTDP + H2O <=> dTMP + Orthophosphate (R02092, EC 3.6.1.5). Catalysed by apyrase: 117840082, 117861250; apyrase: 117833785, 117833786, 117836692, 117845404, 117865831.
dTTP => dTDP. dTTP + H2O <=> dTDP + Orthophosphate (R02095, EC 3.6.1.5). Catalysed by apyrase: 117840082, 117861250; apyrase: 117833785, 117833786, 117836692, 117845404, 117865831.
dTTP => dTMP. dTTP + H2O <=> dTMP + Diphosphate (R11323, EC 3.6.1.9). Catalysed by ectonucleotide pyrophosphatase/phosphodiesterase family member 1/3: 117856815.
UTP => UDP. UTP + H2O <=> UDP + Orthophosphate (R00159, EC 3.6.1.5). Catalysed by apyrase: 117840082, 117861250; apyrase: 117833785, 117833786, 117836692, 117845404, 117865831.
UTP => UMP. UTP + H2O <=> UMP + Diphosphate (R00662, EC 3.6.1.9). Catalysed by ectonucleotide pyrophosphatase/phosphodiesterase family member 1/3: 117856815.
CTP => CMP. CTP + H2O <=> CMP + Diphosphate (R00515, EC 3.6.1.9). Catalysed by ectonucleotide pyrophosphatase/phosphodiesterase family member 1/3: 117856815.
Cytidine => CMP. ATP + Cytidine <=> ADP + CMP (R00513, EC 2.7.1.48). Catalysed by uridine kinase: 117835113, 117843627, 117860500, 117849648.
CMP => Cytidine. CMP + H2O <=> Cytidine + Orthophosphate (R00511, EC 3.1.3.5, 3.1.3.91). Catalysed by 5'/3'-nucleotidase: 117846251, 117846278, 117854507; 7-methylguanosine nucleotidase: 117837551.
Cytidine => CMP. UTP + Cytidine <=> UDP + CMP (R00516). Catalysed by uridine kinase: 117835113, 117843627, 117860500, 117849648.
CMP <=> CDP. ATP + CMP <=> ADP + CDP (R00512, EC 2.7.4.14). Catalysed by UMP-CMP kinase: 117840205, 117859615, 117864994, 117851780.
CDP => CMP. CDP + H2O <=> CMP + Orthophosphate (R00514, EC 3.6.1.5). Catalysed by apyrase: 117840082, 117861250; apyrase: 117833785, 117833786, 117836692, 117845404, 117865831.
dCTP => dCMP. dCTP + H2O <=> dCMP + Diphosphate (R01668, EC 3.6.1.12). Catalysed by dCTP diphosphatase: 117841595, 117862909, 117862990.
dCMP => dUMP. dCMP + H2O <=> dUMP + Ammonia (R01663, EC 3.5.4.12). Catalysed by dCMP deaminase: 117838043.
dCMP => Deoxycytidine. dCMP + H2O <=> Deoxycytidine + Orthophosphate (R01664, EC 3.1.3.5, 3.1.3.89). Catalysed by 5'/3'-nucleotidase: 117846251, 117846278, 117854507; 5'-deoxynucleotidase: 117841737, 117857733.
dCMP <=> dCDP. ATP + dCMP <=> ADP + dCDP (R01665, EC 2.7.4.14). Catalysed by UMP-CMP kinase: 117840205, 117859615, 117864994, 117851780.
2'-Deoxy-5-hydroxymethylcytidine-5'-diphosphate => 2'-Deoxy-5-hydroxymethylcytidine-5'-triphosphate. 2'-Deoxy-5-hydroxymethylcytidine-5'-diphosphate + ATP <=> 2'-Deoxy-5-hydroxymethylcytidine-5'-triphosphate + ADP (R00139, EC 2.7.4.6). Catalysed by nucleoside-diphosphate kinase: 117846446, 117846912, 117840905, 117841400, 117850937.
Deoxycytidine => Deoxyuridine. Deoxycytidine + H2O <=> Deoxyuridine + Ammonia (R02485, EC 3.5.4.5). Catalysed by cytidine deaminase: 117854615.
Cytidine => CMP. GTP + Cytidine <=> GDP + CMP (R00517, EC 2.7.1.48). Catalysed by uridine kinase: 117835113, 117843627, 117860500, 117849648.
Cytidine => CMP. dATP + Cytidine <=> dADP + CMP (R01548). Catalysed by uridine kinase: 117835113, 117843627, 117860500, 117849648.
Cytidine => Uridine. Cytidine + H2O <=> Uridine + Ammonia (R01878, EC 3.5.4.5). Catalysed by cytidine deaminase: 117854615.
Cytidine => CMP. dGTP + Cytidine <=> dGDP + CMP (R02091). Catalysed by uridine kinase: 117835113, 117843627, 117860500, 117849648.
Cytidine => CMP. dCTP + Cytidine <=> dCDP + CMP (R02371). Catalysed by uridine kinase: 117835113, 117843627, 117860500, 117849648.
Cytidine => CMP. dUTP + Cytidine <=> dUDP + CMP (R02372). Catalysed by uridine kinase: 117835113, 117843627, 117860500, 117849648.
CTP => CDP. CTP + H2O <=> CDP + Orthophosphate (R00569, EC 3.6.1.5). Catalysed by apyrase: 117840082, 117861250; apyrase: 117833785, 117833786, 117836692, 117845404, 117865831.
3'-UMP => Uridine. 3'-UMP + H2O <=> Uridine + Orthophosphate (R01877, EC 3.1.3.6). Catalysed by 5'/3'-nucleotidase: 117846251, 117846278, 117854507.
3'-CMP => Cytidine. 3'-CMP + H2O <=> Cytidine + Orthophosphate (R02370, EC 3.1.3.6). Catalysed by 5'/3'-nucleotidase: 117846251, 117846278, 117854507.

Compounds on the reference map, across all species:
UDP; DNA; RNA; CMP; CTP; L-Glutamine; UTP; Urea; beta-Alanine; UMP; Uracil; CDP; 5-Phospho-alpha-D-ribose 1-diphosphate; Carbamoyl phosphate; Thymine; Thymidine; 3-Oxopropanoate; dCMP; Orotate; Uridine; (S)-Dihydroorotate; dTDP; dTMP; dUMP; Cytosine; Malonate; 5,6-Dihydrouracil; N-Carbamoyl-L-aspartate; dCTP; dTTP; dUTP; Cytidine; Deoxyuridine; 2-Deoxy-D-ribose 1-phosphate; dCDP; Barbiturate; Deoxycytidine; 3',5'-Cyclic CMP; 3-Hydroxypropanoate; Orotidine 5'-phosphate; Pseudouridine 5'-phosphate; (R)-3-Amino-2-methylpropanoate; dUDP; 3'-UMP; Carbamate; Pseudouridine; Methylmalonate; 2',3'-Cyclic CMP; 2',3'-Cyclic UMP; 5-Methylcytosine; 3-Ureidopropionate; 5-Hydroxymethyldeoxycytidylate; 5-Methylbarbiturate; 3'-CMP; P1,P4-Bis(5'-uridyl) tetraphosphate; 2'-Deoxy-5-hydroxymethylcytidine-5'-diphosphate; 2'-Deoxy-5-hydroxymethylcytidine-5'-triphosphate; 3-Oxo-3-ureidopropanoate; (Z)-3-Ureidoacrylate peracid; (Z)-3-Peroxyaminoacrylate; Aminoacrylate; Ureidoacrylate; 3-Oxo-3-ureidoisobutyrate; (R)-5,6-Dihydrothymine; (R)-3-Ureidoisobutyrate; 3',5'-Cyclic UMP

Modules complete in this genome:
Pyrimidine degradation, uracil => beta-alanine, thymine => 3-aminoisobutanoate (M00046)
Pyrimidine ribonucleotide biosynthesis, UMP => UDP/UTP,CDP/CTP (M00052)
Deoxyribonucleotide biosynthesis, ADP/GDP/CDP/UDP => dATP/dGTP/dCTP/dUTP (M00053)
Pyrimidine deoxyribonucleotide biosynthesis, UDP => dTTP (M00938)

Related pathways:
Pentose phosphate pathway; Arginine biosynthesis; Alanine, aspartate and glutamate metabolism; Valine, leucine and isoleucine degradation; beta-Alanine metabolism
